Organism: Pseudomonas syringae pv. pisi str. 1704B. Proteins placed by automatic annotation (unreviewed entries).

Sub-pathway: AMP from IMP
Step 1 of 2: adenylosuccinate synthase (EC 6.3.4.4). Genes: purA (PSYPI_12179, F3G7Q4)
  IMP + L-aspartate + GTP = N(6)-(1,2-dicarboxyethyl)-AMP + GDP + phosphate + 2 H(+) [RHEA:15753]
Step 2 of 2: adenylosuccinate lyase (EC 4.3.2.2). Genes: PSYPI_14268 (F3G8T2)
  N(6)-(1,2-dicarboxyethyl)-AMP = fumarate + AMP [RHEA:16853]
  (2S)-2-[5-amino-1-(5-phospho-beta-D-ribosyl)imidazole-4-carboxamido]succinate = 5-amino-1-(5-phospho-beta-D-ribosyl)imidazole-4-carboxamide + fumarate [RHEA:23920]

Pathway: AMP biosynthesis via de novo pathway (purine metabolism) in Pseudomonas syringae pv. pisi str. 1704B.
